Pentose phosphate pathway in Isobaculum melis

Class: Carbohydrate degradation. Proteins placed by automatic annotation (unreviewed entries).

Sub-pathway: D-ribose 5-phosphate from D-ribulose 5-phosphate (non-oxidative stage)
Step 1 of 1: ribose-5-phosphate isomerase (EC 5.3.1.6). Genes: rpiA (SAMN04488559_10139, A0A1H9PP09)
  aldehydo-D-ribose 5-phosphate = D-ribulose 5-phosphate [RHEA:14657]

Sub-pathway: D-ribulose 5-phosphate from D-glucose 6-phosphate (oxidative stage)
Step 1 of 3: glucose-6-phosphate dehydrogenase (NADP(+)) (EC 1.1.1.49); glucose-6-phosphate dehydrogenase [NAD(P)(+)] (EC 1.1.1.363). Genes: zwf (SAMN04488559_10528, A0A1H9RRZ0)
  D-glucose 6-phosphate + NADP(+) = 6-phospho-D-glucono-1,5-lactone + NADPH + H(+) [RHEA:15841]
Step 3 of 3: phosphogluconate dehydrogenase (NADP(+)-dependent, decarboxylating) (EC 1.1.1.44). Genes: SAMN04488559_13012 (A0A1H9UH08)
  6-phospho-D-gluconate + NADP(+) = D-ribulose 5-phosphate + CO2 + NADPH [RHEA:10116]
